MapMan bin: Cell cycle organisation > cytokinesis > phragmoplast microtubule organization > Kinesin-12-regulating protein kinase (TIO)
Species: Miscanthus sinensis
Database: MapMan bin assignment (PLAZA 5.0)
Identifier: 13.4.3.2
Parent bin: Cell cycle organisation > cytokinesis > phragmoplast microtubule organization

Genes assigned to this bin (2):
- Misin06G404500
- Misin05G394700
